One subsystem of Photobacterium_phosphoreum_S22_bc18_testmultiplegenomes (TheMEMOLab/SalmonMicrobialGenomeAtlas_SMGA), a genome-scale metabolic model of Photobacterium phosphoreum: 5 reactions and 6 genes.
The model file names no subsystems; reactions are grouped by the subsystem or pathway that their identifiers have in BiGG, VMH, KEGG or MetaCyc, so a group may be only a fragment of its pathway.

- H2O + 1D-myo-Inositol 3-phosphate => Phosphate + Myo-Inositol in the cytosol. 1D myo Inositol 3 phosphate phosphohydrolase (EC 3.1.3.25), encoded by Photobacterium_phosphoreum_S22_bc18__testmultiplegenomes.RAST.CDS.177.
- D-Glucose 1-phosphate + DTTP => Diphosphate + DTDPglucose in the cytosol. dTTP alpha D glucose 1 phosphate thymidylyltransferase (EC 2.7.7.24), encoded by Photobacterium_phosphoreum_S22_bc18__testmultiplegenomes.RAST.CDS.1863.
- DTDPglucose => H2O + DTDP-4-dehydro-6-deoxy-D-glucose in the cytosol. dTDPglucose 4 6 hydro lyase (EC 4.2.1.46), encoded by Photobacterium_phosphoreum_S22_bc18__testmultiplegenomes.RAST.CDS.1855 or Photobacterium_phosphoreum_S22_bc18__testmultiplegenomes.RAST.CDS.1864 or Photobacterium_phosphoreum_S22_bc18__testmultiplegenomes.RAST.CDS.2437.
- DTDP-4-dehydro-6-deoxy-D-glucose <=> DTDP-4-dehydro-6-deoxy-L-mannose in the cytosol. dTDP 4 dehydro 6 deoxy D glucose 3 5 epimerase (EC 5.1.3.13), encoded by Photobacterium_phosphoreum_S22_bc18__testmultiplegenomes.RAST.CDS.1862.
- H+ + NADPH + DTDP-4-dehydro-6-deoxy-L-mannose => NADP+ + DTDP-L-rhamnose in the cytosol. dTDP 6 deoxy L mannose NADP plus 4 oxidoreductase (EC 1.1.1.133), encoded by unknown gene.

Genes: Photobacterium_phosphoreum_S22_bc18__testmultiplegenomes.RAST.CDS.177, Photobacterium_phosphoreum_S22_bc18__testmultiplegenomes.RAST.CDS.1863, Photobacterium_phosphoreum_S22_bc18__testmultiplegenomes.RAST.CDS.1855, Photobacterium_phosphoreum_S22_bc18__testmultiplegenomes.RAST.CDS.1864, Photobacterium_phosphoreum_S22_bc18__testmultiplegenomes.RAST.CDS.2437, Photobacterium_phosphoreum_S22_bc18__testmultiplegenomes.RAST.CDS.1862

Subsystem: Streptomycin biosynthesis